Nucleotide metabolism > purines > GMP biosynthesis > AMP deaminase activities > N6-methylated-AMP deaminase (MAPDA/ADAL)
Populus trichocarpa, MapMan bin assignment (PLAZA 5.0)

Identifier: 6.1.2.1.2
Parent bin: Nucleotide metabolism > purines > GMP biosynthesis > AMP deaminase activities

Genes assigned to this bin (1):
- LOC18111284 (N6-mAMP deaminase)
